Transport, Outer Membrane Porin in Fuerstia marisgermanicae NH11
Subsystem of EMBL GEMs Fuerstia marisgermanicae NH11, a genome-scale metabolic model of Fuerstia marisgermanicae NH11. It holds 38 reactions and 1 gene.
The model file names no subsystems; reactions are grouped by the subsystem or pathway that their identifiers have in BiGG, VMH, KEGG or MetaCyc, so a group may be only a fragment of its pathway.

1. 3 hydroxyphenylacetic acid transport via diffusion extracellular to periplasm (3hoxpactex)
   3 Hydroxyphenylacetic acid [extracellular space] <=> 3 Hydroxyphenylacetic acid [periplasm]
   Genes: WP_077025119.1

2. 4-hydroxy-benzyl alcohol transport via diffusion (extracellular to periplasm) (4HBAtex)
   4-Hydroxy-benzyl alcohol [extracellular space] <=> 4-Hydroxy-benzyl alcohol [periplasm]

3. D-alanyl-D-alanine (DalaDala) transport via diffusion (extracellular to periplasm) (ALAALAtex)
   D-Alanyl-D-alanine [extracellular space] <=> D-Alanyl-D-alanine [periplasm]

4. L-aspartate transport via diffusion (extracellular to periplasm) (ASPtex)
   L-Aspartate [extracellular space] <=> L-Aspartate [periplasm]

5. Cadmium (Cd+2) transport via diffusion (extracellular to periplasm) (CD2tex)
   Cadmium [extracellular space] <=> Cadmium [periplasm]

6. L-Cysteinylglycine transport via diffusion (extracellular to periplasm) (CGLYtex)
   Cys-Gly [extracellular space] <=> Cys-Gly [periplasm]

7. Choline transport via diffusion (extracellular to periplasm) (CHLtex)
   Choline [extracellular space] <=> Choline [periplasm]

8. Chloride (Cl-1) transport via diffusion (extracellular to periplasm) (CLtex)
   Chloride [extracellular space] <=> Chloride [periplasm]

9. Cobalt (Co+2) transport via diffusion (extracellular to periplasm) (COBALT2tex)
   Co2+ [extracellular space] <=> Co2+ [periplasm]

10. Copper (Cu+1) transport via diffusion (extracellular to periplasm) (CUtex)
   Cu+ [extracellular space] <=> Cu+ [periplasm]

11. L-cysteine transport via diffusion (extracellular to periplasm) (CYStex)
   L-Cysteine [extracellular space] <=> L-Cysteine [periplasm]

12. D-Alanine transport via diffusion (extracellular to periplasm) (DALAtex)
   D-Alanine [extracellular space] <=> D-Alanine [periplasm]

13. Ethanolamine transport via diffusion (extracellular) (ETHAtex)
   Ethanolamine [extracellular space] <=> Ethanolamine [periplasm]

14. D-glucose 1-phosphate transport via diffusion (G1Ptex)
   D-Glucose 1-phosphate [extracellular space] <=> D-Glucose 1-phosphate [periplasm]

15. Glycero-3-phosphocholine transport via diffusion (extracellular to periplasm) (G3PCtex)
   Sn-Glycero-3-phosphocholine [extracellular space] <=> Sn-Glycero-3-phosphocholine [periplasm]

16. Glycero-3-phospho-1-inositol transport via diffusion (extracellular to periplasm) (G3PItex)
   Sn-Glycero-3-phospho-1-inositol [extracellular space] <=> Sn-Glycero-3-phospho-1-inositol [periplasm]

17. Glycerophosphserine transport via diffusion (extracellular to periplasm) (G3PStex)
   Glycerophosphoserine [extracellular space] <=> Glycerophosphoserine [periplasm]

18. D-galactose 1-phosphate transport via diffusion (extracellular to periplasm) (GAL1Ptex)
   Alpha-D-Galactose 1-phosphate [extracellular space] <=> Alpha-D-Galactose 1-phosphate [periplasm]

19. Beta D-galactose transport via diffusion (extracellular to periplasm) (GALBDtex)
   Beta D-Galactose [extracellular space] <=> Beta D-Galactose [periplasm]

20. L-galactonate transport via diffusion (extracellular to periplasm) (GALCTNLtex)
   L-Galactonate [extracellular space] <=> L-Galactonate [periplasm]

21. D-galactose transport via diffusion (extracellular to periplasm) (GALtex)
   D-Galactose [extracellular space] <=> D-Galactose [periplasm]

22. Glutathione transport via diffusion (extracellular to periplasm) (GTHRDtex)
   Reduced glutathione [extracellular space] <=> Reduced glutathione [periplasm]

23. H2O transport via diffusion (extracellular to periplasm) (H2Otex)
   H2O [extracellular space] <=> H2O [periplasm]
   Genes: none (spontaneous)

24. H2s transport via diffusion (extracellular to periplasm) (H2Stex)
   Hydrogen sulfide [extracellular space] <=> Hydrogen sulfide [periplasm]

25. 3-hydroxycinnamic acid transport via diffusion (extracellular to periplasm) (HCINNMtex)
   3-hydroxycinnamic acid [extracellular space] <=> 3-hydroxycinnamic acid [periplasm]

26. Magnesium (Mg+2) transport via diffusion (extracellular to periplasm) (MG2tex)
   Magnesium [extracellular space] <=> Magnesium [periplasm]

27. Nitrious oxide transport via diffusion (extracellular to periplasm) (N2Otex)
   Nitrous oxide [extracellular space] <=> Nitrous oxide [periplasm]

28. Ammonia transport via diffusion (extracellular to periplasm) (NH4tex)
   Ammonium [extracellular space] <=> Ammonium [periplasm]
   Genes: none (spontaneous)

29. Nitric oxide transport via diffusion (extracellular to periplasm) (NOtex)
   Nitric oxide [extracellular space] <=> Nitric oxide [periplasm]

30. Propionate transport via diffusion (PPAtex)
   Propionate (n-C3:0) [extracellular space] <=> Propionate (n-C3:0) [periplasm]

31. Putrescine transport via diffusion (extracellular to periplasm) (PTRCtex)
   Putrescine [extracellular space] <=> Putrescine [periplasm]

32. L-serine transport via diffusion (extracellular to periplasm) (SERtex)
   L-Serine [extracellular space] <=> L-Serine [periplasm]

33. Shikimate transport via diffusion (extracellular to periplasm) (SKMtex)
   Shikimate [extracellular space] <=> Shikimate [periplasm]

34. Sulfite transport via diffusion (extracellular to periplasm) (SO3tex)
   Sulfite [extracellular space] <=> Sulfite [periplasm]

35. Taurine transport via diffusion (extracellular to periplasm) (TAURtex)
   Taurine [extracellular space] <=> Taurine [periplasm]

36. Tetrathionate transport via diffusion extracellular to periplasm (TETtex)
   Tetrathionate [extracellular space] <=> Tetrathionate [periplasm]

37. L-valine transport via diffusion (extracellular to periplasm) (VALtex)
   L-Valine [extracellular space] <=> L-Valine [periplasm]

38. Zinc (Zn+2) transport via diffusion (extracellular to periplasm) (Zn2tex)
   Zinc [extracellular space] <=> Zinc [periplasm]